A KEGG organism pathway
Organism: Chryseobacterium arthrosphaerae (Prokaryotes > Bacteria > Bacteroidota > Chryseobacterium)
The steps and any description are KEGG's general ones. This genome's genes are matched to them by orthology.

[Reactions]
* L-Glutamate => gamma-L-Glutamyl-L-cysteine. ATP + L-Glutamate + L-Cysteine <=> ADP + Orthophosphate + gamma-L-Glutamyl-L-cysteine (R00894, EC 6.3.2.2). Catalysed by glutamate---cysteine ligase / carboxylate-amine ligase: EGY05_10485.
* Glutathione => Glutathione disulfide. Hydrogen peroxide + 2 Glutathione <=> Glutathione disulfide + 2 H2O (R00274, EC 1.11.1.9). Catalysed by glutathione peroxidase: EGY05_09900.
* Glutathione => Cys-Gly + L-Glutamate. Glutathione + H2O <=> Cys-Gly + L-Glutamate (R00494, EC 3.4.19.13). Catalysed by gamma-glutamyltranspeptidase / glutathione hydrolase: ggt (EGY05_05305).
* Cys-Gly => Glycine + L-Cysteine. Cys-Gly + H2O <=> L-Cysteine + Glycine (R00899, EC 3.4.11.1, 3.4.11.2, 3.4.13.-). Catalysed by leucyl aminopeptidase: EGY05_10465; aminopeptidase N: EGY05_06655, EGY05_15530, EGY05_19360; dipeptidase D: EGY05_02495.
* Glutathione + L-Amino acid => (5-L-Glutamyl)-L-amino acid + Cys-Gly. Glutathione + L-Amino acid <=> Cys-Gly + (5-L-Glutamyl)-L-amino acid (R01262, EC 2.3.2.2). Catalysed by gamma-glutamyltranspeptidase / glutathione hydrolase: ggt.
* R-S-Glutathione => R-S-Cysteinylglycine + L-Glutamate. R-S-Glutathione + H2O <=> R-S-Cysteinylglycine + L-Glutamate (R03916, EC 2.3.2.2). Catalysed by gamma-glutamyltranspeptidase / glutathione hydrolase: ggt.
* R-S-Cysteinylglycine => S-Substituted L-cysteine + Glycine. R-S-Cysteinylglycine + H2O <=> S-Substituted L-cysteine + Glycine (R04951, EC 3.4.11.1, 3.4.11.2, 3.4.13.-). Catalysed by leucyl aminopeptidase: EGY05_10465; aminopeptidase N: EGY05_06655, EGY05_15530, EGY05_19360; dipeptidase D: EGY05_02495.
* NADP+ => NADPH. Isocitrate + NADP+ <=> 2-Oxoglutarate + CO2 + NADPH + H+ (R00267, EC 1.1.1.42). Catalysed by isocitrate dehydrogenase: EGY05_12095.
* Putrescine => Spermidine. S-Adenosylmethioninamine + Putrescine <=> 5'-Methylthioadenosine + Spermidine (R01920, EC 2.5.1.16). Catalysed by spermidine synthase: EGY05_24445.
* Cadaverine => Aminopropylcadaverine. S-Adenosylmethioninamine + Cadaverine <=> 5'-Methylthioadenosine + Aminopropylcadaverine (R08359, EC 2.5.1.16). Catalysed by spermidine synthase: EGY05_24445.

The pathway described above: Glutathione metabolism - Chryseobacterium arthrosphaerae
KEGG pathway carh00480
Class: Metabolism > Metabolism of other amino acids
